A KEGG organism pathway
Organism: Punctularia strigosozonata (Eukaryotes > Fungi > Basidiomycetes > Agaricomycetes)
Genes are placed on KEGG's reference pathway by orthology. The organism may not use every step.

## Genes
* PUNSTDRAFT_115965: hypothetical protein [K18723]
* PUNSTDRAFT_143388: DEAD-domain-containing protein [K18655; EC 5.6.2.7]
* PUNSTDRAFT_120159: Poly(A)+ RNA export protein [K14298]
* PUNSTDRAFT_92223: Poly(A)+ RNA export protein [K14298]
* PUNSTDRAFT_102949: hypothetical protein [K14297]
* PUNSTDRAFT_119779: hypothetical protein [K14297]
* PUNSTDRAFT_141461: RNI-like protein [K14319]
* PUNSTDRAFT_53556: ubiquitin-conjugating enzyme 9 [K10577]
* PUNSTDRAFT_85773: hypothetical protein [K14304]
* PUNSTDRAFT_92778: protein transporter SEC13 [K14004]
* PUNSTDRAFT_121685: nuclear pore protein 84/107 [K14301]
* PUNSTDRAFT_71669: hypothetical protein [K14300]
* PUNSTDRAFT_143616: WD40 repeat-like protein [K14299]
* PUNSTDRAFT_125356: hypothetical protein [K14306]
* PUNSTDRAFT_120246: hypothetical protein [K14307]
* PUNSTDRAFT_110559: hypothetical protein [K14308]
* PUNSTDRAFT_137309: hypothetical protein [K14310]
* PUNSTDRAFT_119839: hypothetical protein [K14311]
* PUNSTDRAFT_80229: nucleoporin [K14312]
* PUNSTDRAFT_94235: nucleoporin-interacting protein NIC96 [K14309]
* PUNSTDRAFT_54314: hypothetical protein [K14313]
* PUNSTDRAFT_74324: hypothetical protein [K14315]
* PUNSTDRAFT_140355: hypothetical protein [K18725]
* PUNSTDRAFT_79239: hypothetical protein [K20724]
* PUNSTDRAFT_97919: hypothetical protein [K09291]
* PUNSTDRAFT_141970: hypothetical protein [K18722]
* PUNSTDRAFT_114196: hypothetical protein [K18721]
* PUNSTDRAFT_117698: importin alpha protein [K15042]
* PUNSTDRAFT_54743: ARM repeat-containing protein [K14293]
* PUNSTDRAFT_105695: ARM repeat-containing protein [K18752]
* PUNSTDRAFT_110261: ARM repeat-containing protein [K15436]
* PUNSTDRAFT_101166: ARM repeat-containing protein [K20221]
* PUNSTDRAFT_127196: ARM repeat-containing protein [K20222]
* PUNSTDRAFT_82196: ARM repeat-containing protein [K20223]
* PUNSTDRAFT_110371: ARM repeat-containing protein [K20224]
* PUNSTDRAFT_64311: ARM repeat-containing protein [K25201]
* PUNSTDRAFT_107434: ARM repeat-containing protein [K25202]
* PUNSTDRAFT_47982: hypothetical protein [K14290]
* PUNSTDRAFT_124163: importin alpha re-exporter [K18423]
* PUNSTDRAFT_116154: ARM repeat-containing protein [K14288]
* PUNSTDRAFT_135927: ras-domain-containing protein [K07936]
* PUNSTDRAFT_41184: translation elongation factor 1a [K03231]
* PUNSTDRAFT_43188: hypothetical protein [K12882]
* PUNSTDRAFT_114869: RNA-binding domain-containing protein [K12883]
* PUNSTDRAFT_52636: NMD3-domain-containing protein [K07562]
* PUNSTDRAFT_101246: RNA-binding domain-containing protein [K12876]
* PUNSTDRAFT_92819: mago nashi [K12877]
* PUNSTDRAFT_94499: DEAD-domain-containing protein [K13025; EC 5.6.2.7]
* PUNSTDRAFT_85555: hypothetical protein [K14324]
* PUNSTDRAFT_63969: hypothetical protein [K14325]
* PUNSTDRAFT_52947: hypothetical protein [K12881]
* PUNSTDRAFT_144039: hypothetical protein [K12881]
* PUNSTDRAFT_120738: RNA-binding domain-containing protein [K12881]
* PUNSTDRAFT_119188: transcription factor [K14327]
* PUNSTDRAFT_93470: NTF2-like protein [K14284]
* PUNSTDRAFT_94384: ATP-dependent RNA helicase SUB2 [K12812; EC 5.6.2.7]
* PUNSTDRAFT_64750: hypothetical protein [K14294]
* PUNSTDRAFT_97766: hypothetical protein [K12878]
* PUNSTDRAFT_125219: hypothetical protein [K12879]
* PUNSTDRAFT_100932: WD40 repeat-like protein [K12880]

This pathway is Nucleocytoplasmic transport - Punctularia strigosozonata.
KEGG pathway psq03013
Class: Genetic Information Processing > Translation

The exchange of molecules between the nucleus and cytoplasm is mediated through nuclear pore complexes (NPCs) embedded in the nuclear envelope. The NPC is composed of highly conserved, distinct structural modules: the inner pore ring, the cytoplasmic and nuclear rings as well as the cytoplasmic filaments and the nuclear basket. Nuclear transport receptors (e.g. importins and exportins) mediate translocation of cargos through the NPC. Cargo proteins harbouring a nuclear export signal (NES) bind to exportins and Ran-GTP to form an export complex in the nucleoplasm. Nuclear export of bulk mRNA is provided by the non-karyopherin transport proteins TAP-p15 in a Ran-GTP-independent manner. Several EJC factors are known to function in mRNA export.
